Organism: Cucumis sativus L.
Source: MapMan bin assignment (PLAZA 5.0)

Genes assigned to this bin (2):
- CsaV3_2G024360
- CsaV3_3G021110

MapMan bin: Carbohydrate metabolism > sucrose metabolism > biosynthesis > cytosolic UDP-glucose pyrophosphorylase
Identifier: 3.1.2.6
Parent bin: Carbohydrate metabolism > sucrose metabolism > biosynthesis
